wax esters biosynthesis I

Organism: Zea mays HP301
Source: MaizeGDB_E2P2_HP301 E2P2 pathway table (computationally predicted pathway/genome database)

Steps:
1. a long-chain fatty acyl-CoA + 2 NADPH + 2 H+ => a long-chain fatty alcohol + coenzyme A + 2 NADP+ (EC 1.2.1.84; RXN-9344)
   enzyme: alcohol-forming fatty acyl-CoA reductase (NADPH), encoded by Zm00027ab039770, Zm00027ab039780, Zm00027ab112870, Zm00027ab178380, Zm00027ab204900, Zm00027ab312890, Zm00027ab407730
2. a long-chain fatty acyl-CoA + a long-chain fatty alcohol => coenzyme A + a long-chain alcohol--long-chain acyl wax ester (EC 2.3.1.75; 2.3.1.75-RXN)
   enzyme: long-chain-alcohol O-fatty-acyltransferase, encoded by Zm00027ab080580, Zm00027ab087270, Zm00027ab158710, Zm00027ab160410, Zm00027ab300540, Zm00027ab409110, Zm00027ab431750

Genes (14): Zm00027ab039770, Zm00027ab039780, Zm00027ab112870, Zm00027ab178380, Zm00027ab204900, Zm00027ab312890, Zm00027ab407730, Zm00027ab080580, Zm00027ab087270, Zm00027ab158710, Zm00027ab160410, Zm00027ab300540, Zm00027ab409110, Zm00027ab431750

Identifier: PWY-5884
Synonyms: jojoba wax biosynthesis; liquid seed wax biosynthesis
Pathway class: Fatty Acid and Lipid Biosynthesis
Evidence in the reference record: computational

Summary (from the reference record of this pathway):
Seeds of jojoba, a desert shrub contain an unique lipid or esters of very long-chain fatty acids (18:1, 20:1, 22:1) and long-chain alcohols. It is unique among higher plants in that the seed that has storage lipids in the form of liquid wax [PMID 10712527]. The waxes are produced in developing embryos during seed formation. The commercial interest in cultivating this plant for industrial and pharmaceutical use of its wax has lead to the identification of the biosynthetic pathways and some genes have been cloned. Transgenic technology has enabled the engineering of these genes into other plants with promising results. Several U.S patents exists for the enzymes of this pathway given their potential use in industry [PMID 8742713]. This pathway is carried forward by a alcohol forming FAR (fatty acyl-CoA reductase) that is part of the integral membrane, they carry out the reduction of fatty acyl-CoA to a fatty alcohol by a four-electron transfer [PMID 10712526]. NADH or NADPH are used as cofactors, the reaction proceeds through an aldehyde that is not released. These enzymes are distinct from other soluble FAR's that carry out the reduction in a two step electron transfer yielding an aldehyde and a second step is involved in the formation of an alcohol. Jojoba wax synthase shares protein sequence identity with seven Arabidopsis genes, though none have been isolated yet. Co-expression of the enzyme complement of jojoba KCS, FAR and WS in transgenic Arabidopsis plants resulted in the production of large amounts of wax in the seeds. Wax monoester production in mammals seems to be carried out by enzymes that do not have similarities with the plant wax synthases described in this pathway based on the cloning and characterization of wax synthase from mouse preputial glands [PMID 15220349].
